Organism: Paenibacillus oryzae. Proteins placed by automatic annotation (unreviewed entries).

Sub-pathway: acetyl-CoA from acetate
Step 1 of 2: acetate kinase (EC 2.7.2.1). Genes: ackA (A7K91_04135, A0A1A5YGK5)
  acetate + ATP = acetyl phosphate + ADP [RHEA:11352]

Pathway: acetyl-CoA biosynthesis (metabolic intermediate biosynthesis) in Paenibacillus oryzae.
